L-tryptophan biosynthesis in Natrialba asiatica DSM 12278

Class: Amino-acid biosynthesis. Proteins placed by automatic annotation (unreviewed entries).

Sub-pathway: L-tryptophan from chorismate
Step 1 of 5: anthranilate synthase (EC 4.1.3.27). Genes: C481_16652 (M0AKA6), trpE (C481_09997, M0AWQ7)
  chorismate + L-glutamine = anthranilate + pyruvate + L-glutamate + H(+) [RHEA:21732]
Step 2 of 5: anthranilate phosphoribosyltransferase (EC 2.4.2.18). Genes: trpD (C481_09987, M0AU26)
  N-(5-phospho-beta-D-ribosyl)anthranilate + diphosphate = 5-phospho-alpha-D-ribose 1-diphosphate + anthranilate [RHEA:11768]
Step 3 of 5: phosphoribosylanthranilate isomerase (EC 5.3.1.24). Genes: trpF (C481_09992, M0AV56)
  N-(5-phospho-beta-D-ribosyl)anthranilate = 1-(2-carboxyphenylamino)-1-deoxy-D-ribulose 5-phosphate [RHEA:21540]
Step 4 of 5: indole-3-glycerol-phosphate synthase (EC 4.1.1.48). Genes: trpC (C481_16522, M0AJW2)
  1-(2-carboxyphenylamino)-1-deoxy-D-ribulose 5-phosphate + H(+) = (1S,2R)-1-C-(indol-3-yl)glycerol 3-phosphate + CO2 + H2O [RHEA:23476]
Step 5 of 5: tryptophan synthase (EC 4.2.1.20). Genes: trpB (C481_16527, M0AJC1), trpA (C481_16532, M0AKE1), trpB (C481_14823, M0AMH3)
  (1S,2R)-1-C-(indol-3-yl)glycerol 3-phosphate + L-serine = D-glyceraldehyde 3-phosphate + L-tryptophan + H2O [RHEA:10532]

Not placed at a step:
Member: isochorismate synthase (EC 5.4.4.2). Genes: C481_10540 (M0AR99)
  chorismate = isochorismate [RHEA:18985]
